indole-3-acetate activation I

Organism: Oropetium thomaeum
Source: OthomaeumCyc enzyme list, placed on PMN pathways by enzyme name (computationally predicted pathway/genome database)

Identifier: PWY-1822
Synonyms: IAA biosynthesis from amide-conjugates; IAA biosynthesis from conjugates; IAA deconjugation; indole-3-acetic acid biosynthesis from conjugates; indole-3-acetic acid biosynthesis from amide-conjugates; IAA activation I
Pathway class: Metabolite Activation
Evidence in the reference record: experimental
References: PMID 7792599, 10072397

Summary (from the reference record of this pathway):
In addition to de novo synthesis, IAA could be released from its conjugates. In Arabidopsis, the naturally occurring IAA amide conjugates, IAA-leu and IAA-ala have been reported hydrolyzed to release free IAA.

Reactions in order:
1. indole-3-acetyl-L-leucine + H2O => (indol-3-yl)acetate + L-leucine (EC 3.5.1; RXN-2982)
   enzyme: indole-3-acetyl-L-leucine hydrolase, encoded by Oropetium_20150105_24445, Oropetium_20150105_15839, Oropetium_20150105_24842
2. indole-3-acetyl-L-alanine + H2O => (indol-3-yl)acetate + L-alanine (EC 3.5.1; RXN-2981)
   enzyme: indole-3-acetyl-L-alanine hydrolase, encoded by Oropetium_20150105_26349, Oropetium_20150105_25741, Oropetium_20150105_16214

Genes (6): Oropetium_20150105_24445, Oropetium_20150105_15839, Oropetium_20150105_24842, Oropetium_20150105_26349, Oropetium_20150105_25741, Oropetium_20150105_16214
